A KEGG organism pathway
Organism: Limosilactobacillus fermentum F-6 (Prokaryotes > Bacteria > Bacilli > Limosilactobacillus)
The steps and any description are KEGG's general ones. This genome's genes are matched to them by orthology.

## Reactions
  Acetyl-CoA => Acetoacetyl-CoA. 2 Acetyl-CoA <=> CoA + Acetoacetyl-CoA (R00238, EC 2.3.1.9). Catalysed by acetyl-CoA C-acetyltransferase: LBFF_1081.
  Glycine => L-Serine. 5,10-Methylenetetrahydrofolate + Glycine + H2O <=> Tetrahydrofolate + L-Serine (R00945, EC 2.1.2.1). Catalysed by glycine hydroxymethyltransferase: glyA (LBFF_0470).
  Glycine => Ammonia. Glycine + Tetrahydrofolate + NAD+ <=> 5,10-Methylenetetrahydrofolate + Ammonia + CO2 + NADH + H+ (R01221, EC 1.4.1.27). Catalysed by dihydrolipoyl dehydrogenase: LBFF_1254.
  L-Glutamate => L-Glutamine. ATP + L-Glutamate + Ammonia <=> ADP + Orthophosphate + L-Glutamine (R00253, EC 6.3.1.2). Catalysed by glutamine synthetase: LBFF_1388.
  D-Glycerate => 2-Phospho-D-glycerate. D-Glycerate + ATP <=> 2-Phospho-D-glycerate + ADP (R08572, EC 2.7.1.165). Catalysed by glycerate 2-kinase: LBFF_0506.

This pathway is Glyoxylate and dicarboxylate metabolism - Limosilactobacillus fermentum F-6.
KEGG pathway lff00630
Class: Metabolism > Carbohydrate metabolism
